# Achn177251 targets

Organism: Actinidia chinensis
Source: PlantRegMap
Method: promoter scan with the factor's binding motif, no further support

Genes with the motif in their promoter (583):
Achn000391, Achn001021, Achn001551, Achn002051, Achn002521, Achn003131, Achn004751, Achn005491, Achn006011, Achn007071, Achn007201, Achn007481, Achn007521, Achn008291, Achn008361, Achn009151, Achn009171, Achn010331, Achn011161, Achn011551, Achn011631, Achn012101, Achn012741, Achn012931, Achn014141,
Achn014671, Achn015771, Achn015991, Achn016531, Achn019891, Achn020601, Achn021801, Achn022501, Achn023891, Achn023981, Achn024571, Achn024671, Achn024991, Achn025081, Achn026661, Achn027321, Achn027391, Achn027511, Achn027791, Achn028001, Achn028281, Achn028461, Achn030971, Achn031271, Achn031641,
Achn031891, Achn032381, Achn034041, Achn035711, Achn036171, Achn036241, Achn036811, Achn038871, Achn038941, Achn039371, Achn039701, Achn039881, Achn040611, Achn041941, Achn043981, Achn044961, Achn045221, Achn045481, Achn045811, Achn046781, Achn047191, Achn047331, Achn047881, Achn048661, Achn049141,
Achn049231, Achn049291, Achn049881, Achn050761, Achn051371, Achn052541, Achn052981, Achn053321, Achn054831, Achn055881, Achn057781, Achn057821, Achn059101, Achn059491, Achn060701, Achn061501, Achn061751, Achn062241, Achn062421, Achn062851, Achn063291, Achn065481, Achn066941, Achn067571, Achn069061,
Achn070281, Achn070721, Achn070921, Achn072161, Achn072421, Achn072521, Achn072671, Achn073251, Achn076101, Achn076751, Achn077031, Achn077711, Achn077761, Achn077931, Achn079171, Achn080141, Achn080341, Achn080421, Achn080471, Achn081231, Achn081731, Achn082141, Achn082951, Achn083211, Achn084101,
Achn084501, Achn084621, Achn085421, Achn085591, Achn086571, Achn087091, Achn087251, Achn087691, Achn088351, Achn088461, Achn088651, Achn089261, Achn089381, Achn089471, Achn089531, Achn090441, Achn090661, Achn091661, Achn091781, Achn092461, Achn092541, Achn093201, Achn093811, Achn094551, Achn094701,
Achn095091, Achn095641, Achn095841, Achn096101, Achn096541, Achn097801, Achn100811, Achn101951, Achn103341, Achn103921, Achn104651, Achn104911, Achn106071, Achn106511, Achn106911, Achn108791, Achn108831, Achn110281, Achn111301, Achn112111, Achn112551, Achn112971, Achn113101, Achn114221, Achn114331,
Achn115121, Achn115861, Achn116271, Achn117081, Achn117091, Achn117871, Achn118901, Achn118931, Achn119091, Achn119341, Achn122231, Achn122561, Achn122661, Achn123731, Achn124801, Achn126431, Achn128541, Achn129601, Achn130981, Achn132281, Achn132921, Achn133541, Achn134581, Achn134651, Achn136021,
Achn136061, Achn137041, Achn138021, Achn138711, Achn138851, Achn139771, Achn139811, Achn140221, Achn140601, Achn140771, Achn140911, Achn141291, Achn141401, Achn141491, Achn142331, Achn144141, Achn146381, Achn147311, Achn147381, Achn147701, Achn148171, Achn148381, Achn149301, Achn149711, Achn149991,
Achn150541, Achn151501, Achn152441, Achn152891, Achn152951, Achn153151, Achn153251, Achn155361, Achn157331, Achn157351, Achn157591, Achn158491, Achn158721, Achn159541, Achn160051, Achn160651, Achn161831, Achn163431, Achn163451, Achn163771, Achn164701, Achn164761, Achn165421, Achn166281, Achn168461,
Achn168931, Achn168981, Achn169441, Achn171491, Achn172071, Achn173011, Achn173521, Achn174331, Achn174481, Achn174591, Achn174851, Achn175021, Achn175461, Achn175591, Achn175661, Achn176131, Achn176801, Achn177091, Achn177311, Achn177801, Achn178461, Achn178611, Achn178631, Achn179171, Achn181951,
Achn182471, Achn182981, Achn183931, Achn184001, Achn185441, Achn186001, Achn189501, Achn190031, Achn190091, Achn190381, Achn190391, Achn190431, Achn190971, Achn191371, Achn194711, Achn194931, Achn195041, Achn196081, Achn196871, Achn197041, Achn198891, Achn199321, Achn199891, Achn201851, Achn202021,
Achn203211, Achn203431, Achn203691, Achn204111, Achn204121, Achn207251, Achn207301, Achn207591, Achn208221, Achn208551, Achn208661, Achn210091, Achn210251, Achn212551, Achn212661, Achn212691, Achn213241, Achn213351, Achn213401, Achn213691, Achn214321, Achn214931, Achn216481, Achn216541, Achn216851,
Achn217121, Achn217471, Achn219121, Achn219161, Achn219411, Achn221441, Achn222751, Achn223171, Achn223271, Achn224131, Achn224791, Achn226681, Achn226691, Achn226931, Achn227161, Achn228891, Achn230301, Achn230321, Achn230381, Achn230641, Achn231141, Achn232031, Achn232621, Achn233061, Achn233301,
Achn233741, Achn234181, Achn234561, Achn234981, Achn235331, Achn235371, Achn236361, Achn236851, Achn238011, Achn239191, Achn239701, Achn241451, Achn241521, Achn242671, Achn244521, Achn244781, Achn245401, Achn245701, Achn245971, Achn248841, Achn248861, Achn250081, Achn250151, Achn250441, Achn251671,
Achn252151, Achn252251, Achn254511, Achn254761, Achn255001, Achn256301, Achn256341, Achn257191, Achn257701, Achn257821, Achn258001, Achn258761, Achn260401, Achn260601, Achn260801, Achn261471, Achn261691, Achn261991, Achn262091, Achn262251, Achn262641, Achn263261, Achn263291, Achn264541, Achn264971,
Achn265501, Achn267521, Achn268161, Achn268591, Achn269271, Achn270581, Achn271731, Achn273291, Achn273381, Achn273801, Achn274261, Achn274391, Achn275101, Achn276901, Achn276921, Achn277001, Achn277011, Achn277451, Achn279541, Achn280001, Achn280741, Achn280961, Achn281411, Achn281511, Achn283291,
Achn283371, Achn284351, Achn285411, Achn286561, Achn286891, Achn286951, Achn287461, Achn288191, Achn288281, Achn288481, Achn288741, Achn289361, Achn289921, Achn290041, Achn290371, Achn290601, Achn291791, Achn291961, Achn292051, Achn292571, Achn292781, Achn292811, Achn292831, Achn293841, Achn294271,
Achn295071, Achn296011, Achn297441, Achn298871, Achn299401, Achn299531, Achn302311, Achn302431, Achn302711, Achn305201, Achn308591, Achn308621, Achn309001, Achn309101, Achn311461, Achn311591, Achn312161, Achn313601, Achn315241, Achn315931, Achn316751, Achn317281, Achn317511, Achn321661, Achn322721,
Achn322961, Achn326421, Achn326431, Achn327611, Achn329251, Achn329291, Achn329391, Achn329651, Achn330571, Achn330601, Achn331681, Achn331701, Achn331731, Achn333691, Achn333851, Achn333961, Achn334041, Achn335831, Achn336361, Achn336421, Achn337681, Achn338491, Achn339781, Achn340031, Achn340211,
Achn340821, Achn341551, Achn344031, Achn344331, Achn344361, Achn344481, Achn344931, Achn345111, Achn346661, Achn346821, Achn346901, Achn347261, Achn347581, Achn348081, Achn348761, Achn348911, Achn349611, Achn349811, Achn350731, Achn351111, Achn351331, Achn351641, Achn353001, Achn353551, Achn354071,
Achn354351, Achn354451, Achn354691, Achn354821, Achn355211, Achn356101, Achn356991, Achn357351, Achn358071, Achn358911, Achn359691, Achn359971, Achn360101, Achn360161, Achn360581, Achn360751, Achn361621, Achn362141, Achn362901, Achn363081, Achn363511, Achn364641, Achn365021, Achn365041, Achn366641,
Achn366761, Achn368401, Achn368931, Achn369031, Achn369361, Achn369761, Achn369801, Achn370781, Achn370971, Achn372461, Achn375191, Achn375591, Achn376361, Achn376971, Achn378571, Achn379551, Achn379871, Achn379991, Achn380371, Achn380721, Achn382431, Achn382931, Achn383191, Achn384701, Achn384911,
Achn385601, Achn385981, Achn386371, Achn386481, Achn386631, Achn387771, Achn388071, Achn390121
